Propanoate degradation in Streptomyces calvus

Class: Organic acid metabolism. Proteins placed by automatic annotation (unreviewed entries).

Member: aconitate hydratase (EC 4.2.1.3). Genes: acnA (CD934_06605, A0A514JM30)
  citrate = D-threo-isocitrate [RHEA:10336]
Member: 3-isopropylmalate dehydratase (EC 4.2.1.33). Genes: leuC (CD934_09230, A0A514JND4)
  (2R,3S)-3-isopropylmalate = (2S)-2-isopropylmalate [RHEA:32287]
